Pyridoxal 5'-phosphate salvage in Enterovirga rhinocerotis

Class: Cofactor metabolism. Proteins placed by automatic annotation (unreviewed entries).

Sub-pathway: pyridoxal 5'-phosphate from pyridoxine 5'-phosphate
Step 1 of 1: pyridoxal 5'-phosphate synthase (EC 1.4.3.5). Genes: pdxH (EV668_1597, A0A4R7C8L1)
  pyridoxine 5'-phosphate + O2 = pyridoxal 5'-phosphate + H2O2 [RHEA:15149]
  pyridoxamine 5'-phosphate + O2 + H2O = pyridoxal 5'-phosphate + H2O2 + NH4(+) [RHEA:15817]
